Regulon: Sopen12g017030 targets
Species: Solanum pennellii
Database: PlantRegMap
Method: promoter scan with the factor's binding motif, no further support

Genes with the motif in their promoter (508):
Sopen04g013260, Sopen03g004690, Sopen03g033860, Sopen04g006160, Sopen10g032850, Sopen04g010490, Sopen10g009000, Sopen09g023640, Sopen03g032210, Sopen03g017630, Sopen06g007900, Sopen06g031430, Sopen07g031350, Sopen00g007590, Sopen04g034220, Sopen07g005360, Sopen08g008190, Sopen07g010980, Sopen04g015800, Sopen02g017760, Sopen04g030060, Sopen04g014860, Sopen07g021800, Sopen06g020090, Sopen07g004210,
Sopen09g034510, Sopen07g020760, Sopen10g022090, Sopen12g008100, Sopen11g004090, Sopen09g019060, Sopen01g053790, Sopen02g003520, Sopen04g016920, Sopen05g003710, Sopen00g008310, Sopen03g022080, Sopen12g028920, Sopen10g021550, Sopen01g007270, Sopen02g033930, Sopen12g023600, Sopen05g028170, Sopen06g020420, Sopen03g032850, Sopen02g036260, Sopen01g034140, Sopen04g029240, Sopen06g014710, Sopen03g020460,
Sopen01g048300, Sopen01g041630, Sopen08g017200, Sopen06g022080, Sopen11g001620, Sopen06g023130, Sopen12g008490, Sopen02g023970, Sopen00g002040, Sopen04g018550, Sopen00g004110, Sopen01g043930, Sopen02g006950, Sopen11g025240, Sopen12g012290, Sopen03g010310, Sopen12g004450, Sopen04g011130, Sopen04g007970, Sopen03g001900, Sopen00g012500, Sopen05g031140, Sopen01g018330, Sopen10g002880, Sopen09g025470,
Sopen02g022210, Sopen10g005570, Sopen04g004800, Sopen12g032740, Sopen08g007470, Sopen06g033740, Sopen11g016800, Sopen11g022190, Sopen05g009120, Sopen08g027520, Sopen05g012020, Sopen07g033610, Sopen10g009980, Sopen10g018540, Sopen10g026850, Sopen02g030200, Sopen01g033670, Sopen03g023770, Sopen07g014710, Sopen08g025510, Sopen01g051870, Sopen04g003290, Sopen06g008590, Sopen09g019680, Sopen02g037680,
Sopen04g028820, Sopen02g028860, Sopen06g013780, Sopen09g025520, Sopen00g003750, Sopen02g001610, Sopen00g013150, Sopen12g023880, Sopen04g007220, Sopen08g028860, Sopen03g029330, Sopen10g024780, Sopen10g022200, Sopen06g007690, Sopen01g034920, Sopen00g003010, Sopen05g011560, Sopen01g042630, Sopen10g029980, Sopen07g026130, Sopen03g033940, Sopen03g010510, Sopen10g032970, Sopen09g012170, Sopen12g024070,
Sopen09g012610, Sopen04g009640, Sopen03g034760, Sopen00g012690, Sopen08g017870, Sopen05g024640, Sopen01g048770, Sopen03g016410, Sopen06g034550, Sopen00g008520, Sopen08g003640, Sopen03g037310, Sopen11g014270, Sopen07g006300, Sopen06g019250, Sopen04g031460, Sopen02g026550, Sopen06g029420, Sopen03g039200, Sopen03g019970, Sopen08g020130, Sopen11g020920, Sopen11g029300, Sopen03g039710, Sopen08g008500,
Sopen01g049440, Sopen06g004030, Sopen09g023080, Sopen05g033130, Sopen01g049230, Sopen10g019070, Sopen07g002540, Sopen12g025100, Sopen07g002000, Sopen10g032610, Sopen06g035860, Sopen01g018120, Sopen06g024100, Sopen10g021970, Sopen03g004330, Sopen00g004290, Sopen10g019060, Sopen01g023070, Sopen12g008340, Sopen07g006340, Sopen12g022090, Sopen12g020650, Sopen11g025340, Sopen02g001020, Sopen03g037770,
Sopen05g025460, Sopen04g010030, Sopen09g034110, Sopen04g014800, Sopen05g031570, Sopen00g013120, Sopen03g031380, Sopen03g018470, Sopen04g027540, Sopen08g024890, Sopen08g002630, Sopen02g035720, Sopen11g030710, Sopen04g027070, Sopen02g019100, Sopen12g009220, Sopen00g004000, Sopen06g015850, Sopen11g024270, Sopen11g008850, Sopen11g003610, Sopen07g016480, Sopen03g041180, Sopen00g011610, Sopen01g030450,
Sopen08g006850, Sopen07g029550, Sopen08g009190, Sopen09g026650, Sopen02g007080, Sopen01g007860, Sopen00g008110, Sopen07g028890, Sopen08g010120, Sopen07g008650, Sopen04g030860, Sopen04g002220, Sopen01g053510, Sopen01g017060, Sopen08g023080, Sopen12g004200, Sopen01g053710, Sopen10g006880, Sopen07g014770, Sopen12g012270, Sopen08g027320, Sopen00g002140, Sopen01g015270, Sopen02g035300, Sopen03g004550,
Sopen01g043720, Sopen10g003790, Sopen02g035770, Sopen03g021430, Sopen02g004350, Sopen03g013450, Sopen02g011150, Sopen08g024200, Sopen04g036120, Sopen09g006300, Sopen02g003240, Sopen10g028050, Sopen09g034410, Sopen02g038010, Sopen00g012090, Sopen03g004240, Sopen05g027780, Sopen01g049990, Sopen12g020310, Sopen00g005560, Sopen06g017400, Sopen05g005520, Sopen10g025360, Sopen00g009500, Sopen09g029070,
Sopen02g003000, Sopen01g052660, Sopen12g020290, Sopen00g012000, Sopen04g019830, Sopen02g014220, Sopen00g001380, Sopen00g007640, Sopen02g032300, Sopen12g002550, Sopen04g033170, Sopen06g022070, Sopen05g027790, Sopen03g016680, Sopen12g003070, Sopen04g008980, Sopen00g001320, Sopen07g016290, Sopen08g005920, Sopen08g030100, Sopen10g022760, Sopen03g039070, Sopen12g007070, Sopen01g034690, Sopen09g011900,
Sopen02g036350, Sopen07g021030, Sopen07g022050, Sopen04g015690, Sopen01g042760, Sopen10g020120, Sopen05g011530, Sopen01g017570, Sopen12g025520, Sopen11g026790, Sopen09g022860, Sopen11g014040, Sopen04g007420, Sopen01g029960, Sopen04g002020, Sopen04g030330, Sopen12g018270, Sopen01g047900, Sopen02g014320, Sopen05g009220, Sopen08g027190, Sopen00g012150, Sopen12g003630, Sopen03g031290, Sopen02g007620,
Sopen08g024120, Sopen09g017350, Sopen10g008370, Sopen09g020630, Sopen09g035680, Sopen08g013810, Sopen02g005770, Sopen03g032370, Sopen12g012140, Sopen09g030090, Sopen11g022380, Sopen00g006850, Sopen11g014950, Sopen08g015360, Sopen01g053800, Sopen10g029400, Sopen04g011250, Sopen02g029590, Sopen07g015880, Sopen05g012150, Sopen03g003320, Sopen06g007540, Sopen09g031890, Sopen09g030540, Sopen12g020450,
Sopen00g014330, Sopen11g002390, Sopen01g053750, Sopen09g033040, Sopen01g014490, Sopen00g007800, Sopen05g033930, Sopen07g015450, Sopen06g031910, Sopen06g033730, Sopen02g010180, Sopen06g032730, Sopen09g020500, Sopen06g018720, Sopen09g015990, Sopen02g029090, Sopen08g006920, Sopen02g032290, Sopen10g007580, Sopen09g002290, Sopen05g026500, Sopen07g001290, Sopen11g026930, Sopen11g016470, Sopen12g015040,
Sopen01g023340, Sopen08g012030, Sopen01g021400, Sopen08g020270, Sopen04g019750, Sopen06g026090, Sopen10g017840, Sopen06g013350, Sopen06g033980, Sopen07g021500, Sopen06g012200, Sopen04g027240, Sopen11g002050, Sopen08g027140, Sopen07g008580, Sopen10g032440, Sopen00g013710, Sopen05g029240, Sopen10g034600, Sopen03g024180, Sopen00g004670, Sopen05g013930, Sopen10g035090, Sopen01g022530, Sopen11g015440,
Sopen05g004720, Sopen07g022700, Sopen08g027900, Sopen10g034730, Sopen01g005400, Sopen09g029530, Sopen00g007950, Sopen09g022220, Sopen02g006550, Sopen02g002750, Sopen02g026070, Sopen01g015260, Sopen10g035190, Sopen05g009180, Sopen01g049460, Sopen05g002220, Sopen01g042770, Sopen02g023950, Sopen07g012000, Sopen05g021340, Sopen01g041370, Sopen03g029630, Sopen00g010420, Sopen08g003090, Sopen05g013220,
Sopen08g006740, Sopen09g033750, Sopen10g005800, Sopen06g031030, Sopen01g038990, Sopen02g010970, Sopen06g012450, Sopen03g006060, Sopen12g023930, Sopen01g015250, Sopen09g031720, Sopen02g029960, Sopen03g033460, Sopen12g008500, Sopen10g017560, Sopen11g008540, Sopen09g026530, Sopen12g012510, Sopen03g006840, Sopen01g018520, Sopen11g018150, Sopen10g025130, Sopen03g009990, Sopen02g031950, Sopen05g019830,
Sopen03g017700, Sopen07g018120, Sopen11g013120, Sopen03g009410, Sopen04g024600, Sopen00g008600, Sopen00g006240, Sopen03g011370, Sopen07g029560, Sopen02g012470, Sopen03g030760, Sopen02g021660, Sopen09g005190, Sopen07g034570, Sopen05g020770, Sopen10g023980, Sopen08g020910, Sopen03g008750, Sopen00g007130, Sopen08g008750, Sopen07g010080, Sopen08g004950, Sopen01g053720, Sopen01g035580, Sopen02g005500,
Sopen06g029260, Sopen11g023660, Sopen01g028290, Sopen01g021810, Sopen12g005040, Sopen08g014190, Sopen05g018680, Sopen02g036020, Sopen10g020910, Sopen04g009550, Sopen02g010800, Sopen04g036590, Sopen09g009780, Sopen05g023510, Sopen05g025050, Sopen01g022190, Sopen04g012470, Sopen03g025270, Sopen04g002210, Sopen12g026640, Sopen12g014490, Sopen12g019880, Sopen08g013780, Sopen01g051330, Sopen06g034050,
Sopen03g019380, Sopen04g011860, Sopen07g024680, Sopen11g021610, Sopen11g022650, Sopen06g004710, Sopen02g003130, Sopen06g029430, Sopen08g012450, Sopen00g001650, Sopen03g021180, Sopen01g043240, Sopen01g038230, Sopen09g023330, Sopen10g009240, Sopen10g006210, Sopen06g029860, Sopen12g027360, Sopen10g013060, Sopen07g011460, Sopen12g003780, Sopen05g011470, Sopen06g028700, Sopen00g006370, Sopen04g024870,
Sopen01g025790, Sopen12g028940, Sopen07g017460, Sopen03g004190, Sopen03g039920, Sopen03g006650, Sopen00g001660, Sopen12g033950
